Organism: Mesocricetus auratus. Proteins placed by automatic annotation (unreviewed entries).

Member: phosphatidylinositol-4,5-bisphosphate 3-kinase (EC 2.7.1.153); phosphatidylinositol 3-kinase (EC 2.7.1.137). Genes: Pik3cd (A0A1U7QRI0)
  a 1,2-diacyl-sn-glycero-3-phospho-(1D-myo-inositol-4,5-bisphosphate) + ATP = a 1,2-diacyl-sn-glycero-3-phospho-(1D-myo-inositol-3,4,5-trisphosphate) + ADP + H(+) [RHEA:21292]
  a 1,2-diacyl-sn-glycero-3-phospho-(1D-myo-inositol) + ATP = a 1,2-diacyl-sn-glycero-3-phospho-(1D-myo-inositol-3-phosphate) + ADP + H(+) [RHEA:12709]
  1-octadecanoyl-2-(5Z,8Z,11Z,14Z)-eicosatetraenoyl-sn-glycero-3-phospho-1D-myo-inositol 4,5-bisphosphate + ATP = 1-octadecanoyl-2-(5Z,8Z,11Z,14Z-eicosatetraenoyl)-sn-glycero-3-phospho-(1D-myo-inositol 3,4,5-triphosphate) + ADP + H(+) [RHEA:43396]
Member: phosphatidylinositol-4,5-bisphosphate 3-kinase (EC 2.7.1.153); non-specific serine/threonine protein kinase (EC 2.7.11.1); phosphatidylinositol 3-kinase (EC 2.7.1.137); phosphatidylinositol-4-phosphate 3-kinase (EC 2.7.1.154). Genes: Pik3cg (A0A1U8CBT5)
  a 1,2-diacyl-sn-glycero-3-phospho-(1D-myo-inositol-4,5-bisphosphate) + ATP = a 1,2-diacyl-sn-glycero-3-phospho-(1D-myo-inositol-3,4,5-trisphosphate) + ADP + H(+) [RHEA:21292]
  L-seryl-[protein] + ATP = O-phospho-L-seryl-[protein] + ADP + H(+) [RHEA:17989]
  a 1,2-diacyl-sn-glycero-3-phospho-(1D-myo-inositol) + ATP = a 1,2-diacyl-sn-glycero-3-phospho-(1D-myo-inositol-3-phosphate) + ADP + H(+) [RHEA:12709]
  a 1,2-diacyl-sn-glycero-3-phospho-(1D-myo-inositol 4-phosphate) + ATP = a 1,2-diacyl-sn-glycero-3-phospho-(1D-myo-inositol-3,4-bisphosphate) + ADP + H(+) [RHEA:18373]
Member: phosphatidylinositol-4,5-bisphosphate 3-kinase (EC 2.7.1.153); non-specific serine/threonine protein kinase (EC 2.7.11.1). Genes: Pik3cb (A0A1U7Q7Q6)
  a 1,2-diacyl-sn-glycero-3-phospho-(1D-myo-inositol-4,5-bisphosphate) + ATP = a 1,2-diacyl-sn-glycero-3-phospho-(1D-myo-inositol-3,4,5-trisphosphate) + ADP + H(+) [RHEA:21292]
  L-seryl-[protein] + ATP = O-phospho-L-seryl-[protein] + ADP + H(+) [RHEA:17989]
  1-octadecanoyl-2-(5Z,8Z,11Z,14Z)-eicosatetraenoyl-sn-glycero-3-phospho-1D-myo-inositol 4,5-bisphosphate + ATP = 1-octadecanoyl-2-(5Z,8Z,11Z,14Z-eicosatetraenoyl)-sn-glycero-3-phospho-(1D-myo-inositol 3,4,5-triphosphate) + ADP + H(+) [RHEA:43396]
Member: phosphatidylinositol-4,5-bisphosphate 3-kinase (EC 2.7.1.153); non-specific serine/threonine protein kinase (EC 2.7.11.1); phosphatidylinositol 3-kinase (EC 2.7.1.137). Genes: Pik3ca (A0A1U8BMD4)
  a 1,2-diacyl-sn-glycero-3-phospho-(1D-myo-inositol-4,5-bisphosphate) + ATP = a 1,2-diacyl-sn-glycero-3-phospho-(1D-myo-inositol-3,4,5-trisphosphate) + ADP + H(+) [RHEA:21292]
  L-seryl-[protein] + ATP = O-phospho-L-seryl-[protein] + ADP + H(+) [RHEA:17989]
  1-octadecanoyl-2-(5Z,8Z,11Z,14Z)-eicosatetraenoyl-sn-glycero-3-phospho-1D-myo-inositol 4,5-bisphosphate + ATP = 1-octadecanoyl-2-(5Z,8Z,11Z,14Z-eicosatetraenoyl)-sn-glycero-3-phospho-(1D-myo-inositol 3,4,5-triphosphate) + ADP + H(+) [RHEA:43396]
  a 1,2-diacyl-sn-glycero-3-phospho-(1D-myo-inositol) + ATP = a 1,2-diacyl-sn-glycero-3-phospho-(1D-myo-inositol-3-phosphate) + ADP + H(+) [RHEA:12709]
  1,2-dioctanoyl-sn-glycero-3-phospho-(1D-myo-inositol-4,5-bisphosphate) + ATP = 1,2-dioctanoyl-sn-glycero-3-phospho-(1D-myo-inositol-3,4,5-trisphosphate) + ADP + H(+) [RHEA:55632]
Member: phosphatidylinositol-4,5-bisphosphate 3-kinase (EC 2.7.1.153); phosphatidylinositol 3-kinase (EC 2.7.1.137). Genes: Pik3cd (A0A1U8C7V2)
  a 1,2-diacyl-sn-glycero-3-phospho-(1D-myo-inositol-4,5-bisphosphate) + ATP = a 1,2-diacyl-sn-glycero-3-phospho-(1D-myo-inositol-3,4,5-trisphosphate) + ADP + H(+) [RHEA:21292]
  1-octadecanoyl-2-(5Z,8Z,11Z,14Z)-eicosatetraenoyl-sn-glycero-3-phospho-1D-myo-inositol 4,5-bisphosphate + ATP = 1-octadecanoyl-2-(5Z,8Z,11Z,14Z-eicosatetraenoyl)-sn-glycero-3-phospho-(1D-myo-inositol 3,4,5-triphosphate) + ADP + H(+) [RHEA:43396]
  a 1,2-diacyl-sn-glycero-3-phospho-(1D-myo-inositol) + ATP = a 1,2-diacyl-sn-glycero-3-phospho-(1D-myo-inositol-3-phosphate) + ADP + H(+) [RHEA:12709]

Pathway: phosphatidylinositol phosphate biosynthesis (phospholipid metabolism) in Mesocricetus auratus.
